Organism: Vibrio eleionomae. Proteins placed by automatic annotation (unreviewed entries).

Member: apolipoprotein N-acyltransferase (EC 2.3.1.269). Genes: lnt (F9817_10130, A0A7X4LKF7)
  N-terminal S-1,2-diacyl-sn-glyceryl-L-cysteinyl-[lipoprotein] + a glycerophospholipid = N-acyl-S-1,2-diacyl-sn-glyceryl-L-cysteinyl-[lipoprotein] + a 2-acyl-sn-glycero-3-phospholipid + H(+) [RHEA:48228]

Pathway: lipoprotein biosynthesis (N-acyl transfer) (protein modification) in Vibrio eleionomae.
